MapMan bin: Photosynthesis > calvin cycle > ribulose-1,5-bisphosphat carboxylase/oxygenase (RuBisCo) activity > RuBisCo regulation > rbcL-mRNA stability factor (MRL1)
Species: Vaccinium macrocarpon
Database: MapMan bin assignment (PLAZA 5.0)
Identifier: 1.2.1.3.5
Parent bin: Photosynthesis > calvin cycle > ribulose-1,5-bisphosphat carboxylase/oxygenase (RuBisCo) activity > RuBisCo regulation

Genes assigned to this bin (1):
- vmacro17393
